# Homologous recombination - Flavobacterium pectinovorum
KEGG pathway fpec03440
Organism: Flavobacterium pectinovorum (Prokaryotes > Bacteria > Bacteroidota > Flavobacterium)
Projected from a reference pathway through KEGG orthologs, so not all of it need apply to this organism.
Class: Genetic Information Processing > Replication and repair

Homologous recombination (HR) is essential for the accurate repair of DNA double-strand breaks (DSBs), potentially lethal lesions. HR takes place in the late S-G2 phase of the cell cycle and involves the generation of a single-stranded region of DNA, followed by strand invasion, formation of a Holliday junction, DNA synthesis using the intact strand as a template, branch migration and resolution. It is investigated that RecA/Rad51 family proteins play a central role. The breast cancer susceptibility protein Brca2 and the RecQ helicase BLM (Bloom syndrome mutated) are tumor suppressors that maintain genome integrity, at least in part, through HR.

## Genes
* recJ (Q1W71_15335): single-stranded-DNA-specific exonuclease RecJ [K07462; EC 3.1.-.-]
* ssb (Q1W71_16715): single-stranded DNA-binding protein [K03111]
* ssb (Q1W71_19950): single-stranded DNA-binding protein [K03111]
* recF (Q1W71_12925): DNA replication and repair protein RecF [K03629]
* recO (Q1W71_15875): DNA repair protein RecO [K03584]
* recR (Q1W71_13695): recombination mediator RecR [K06187]
* recA (Q1W71_17170): recombinase RecA [K03553]
* polA (Q1W71_20350): DNA polymerase I [K02335; EC 2.7.7.7]
* ruvA (Q1W71_20530): Holliday junction branch migration protein RuvA [K03550]
* ruvB (Q1W71_20505): Holliday junction branch migration DNA helicase RuvB [K03551; EC 5.6.2.4]
* ruvC (Q1W71_19160): crossover junction endodeoxyribonuclease RuvC [K01159; EC 3.1.21.10]
* recG (Q1W71_04320): ATP-dependent DNA helicase RecG [K03655; EC 5.6.2.4]
* dnaE (Q1W71_18815): DNA polymerase III subunit alpha [K02337; EC 2.7.7.7]
* dnaN (Q1W71_06405): DNA polymerase III subunit beta [K02338; EC 2.7.7.7]
* dnaX (Q1W71_08625): DNA polymerase III subunit gamma/tau [K02343; EC 2.7.7.7]
* holA (Q1W71_04390): DNA polymerase III subunit delta [K02340; EC 2.7.7.7]
* Q1W71_17155: DNA polymerase III subunit delta' [K02341; EC 2.7.7.7]
* Q1W71_00470: 3'-5' exonuclease [K02342; EC 2.7.7.7]
* Q1W71_01750: exonuclease domain-containing protein [K02342; EC 2.7.7.7]
* Q1W71_04690: 3'-5' exonuclease [K02342; EC 2.7.7.7]
* Q1W71_11035: 3'-5' exonuclease [K02342; EC 2.7.7.7]
* Q1W71_22365: 3'-5' exonuclease [K02342; EC 2.7.7.7]
* Q1W71_22560: exonuclease domain-containing protein [K02342; EC 2.7.7.7]
* priA (Q1W71_01580): primosomal protein N' [K04066; EC 5.6.2.4]
